Organism: Aquirhabdus parva. Proteins placed by automatic annotation (unreviewed entries).

Sub-pathway: FAD from FMN
Step 1 of 1: FAD synthase (EC 2.7.7.2); riboflavin kinase (EC 2.7.1.26). Genes: ribF (HYN46_01650, A0A345P349)
  FMN + ATP + H(+) = FAD + diphosphate [RHEA:17237]
  riboflavin + ATP = FMN + ADP + H(+) [RHEA:14357]

Pathway: FAD biosynthesis (cofactor biosynthesis) in Aquirhabdus parva.
